Target: Zcchc12
Organism: Rattus norvegicus (translated from human by orthology)
Identifier: Q5HZA3
Protein name: Zinc finger CCHC domain-containing protein 12

Regulation collected from pathway and interaction resources:
Signalling regulators without a cited paper, each activates Zcchc12: Ctnnb1, Tcf7l2 [Wang]
Binding partners, no direction known: A0A0G2JTJ9 [HINT, IntAct; PMID 25910212, 25416956]; Appbp2 [HPRD, SPIKE; PMID 16189514]; F1LN30 [HINT, HuRI, IntAct; PMID 35914814, 32296183]; Pnma1 [HINT, HuRI, IntAct; PMID 25910212, 33961781, 25416956, 32296183]; Sumo2 [HINT, HuRI, IntAct; PMID 35914814, 32296183]